Guanine degradation in Pseudorhodobacter antarcticus

Class: Purine metabolism. Proteins placed by automatic annotation (unreviewed entries).

Sub-pathway: xanthine from guanine
Step 1 of 1: guanine deaminase (EC 3.5.4.3). Genes: SAMN05216227_100598 (A0A1H8CQJ1)
  guanine + H2O + H(+) = xanthine + NH4(+) [RHEA:14665]
